Enterobactin biosynthesis in Vibrio azureus NBRC 104587

Class: Siderophore biosynthesis. Proteins placed by automatic annotation (unreviewed entries).

Member. Genes: VAZ01S_101_00020 (U3AVZ8)
  apo-[aryl-carrier protein] + CoA = holo-[aryl-carrier protein] + adenosine 3',5'-bisphosphate + H(+) [RHEA:48404]
  apo-[peptidyl-carrier protein] + CoA = holo-[peptidyl-carrier protein] + adenosine 3',5'-bisphosphate + H(+) [RHEA:46228]
